Isoleucine, leucine, valine biosynthesis in Desulfosporosinus orientis DSM 765

Genome GCF_000235605.1 (Clostridia); 10 of 11 orthologous groups present.

- IlvA, Threonine deaminase (COG1171; EC 4.3.1.19): DESOR_RS02950 (WP_014183128.1, 403 aa), DESOR_RS06710 (WP_014183850.1, 407 aa)
- IlvB, Acetolactate synthase large subunit (COG0028; EC 2.2.1.6): DESOR_RS17095 (WP_014185836.1, 562 aa), DESOR_RS19335 (WP_014186276.1, 566 aa)
- IlvH, Acetolactate synthase small subunit (COG0440; EC 2.2.1.6): DESOR_RS17090 (WP_014185835.1, 159 aa), DESOR_RS19330 (WP_014186275.1, 165 aa)
- IlvC, Ketol-acid reductoisomerase (COG0059; EC 1.1.1.86): DESOR_RS17085 (WP_014185834.1, 332 aa)
- IlvD, Dihydroxyacid dehydratase (COG0129; EC 4.2.1.9): DESOR_RS14595 (WP_014185355.1, 554 aa), DESOR_RS14600 (WP_242832538.1, 553 aa), DESOR_RS17165 (WP_014185851.1, 554 aa)
- LeuA, Isopropylmalate synthase (COG0119; EC 2.3.3.13): DESOR_RS03000 (WP_014183134.1, 337 aa), DESOR_RS17080 (WP_282434380.1, 521 aa), DESOR_RS18830 (WP_014186171.1, 375 aa), DESOR_RS21925 (WP_014186782.1, 496 aa), DESOR_RS24140 (WP_014187214.1, 371 aa), DESOR_RS24930 (WP_014187375.1, 526 aa), DESOR_RS25110 (WP_014187411.1, 531 aa)
- LeuC, 3-isopropylmalate dehydratase large subunit (COG0065; EC 4.2.1.33): DESOR_RS02210 (WP_014182983.1, 408 aa), DESOR_RS17860 (WP_014185981.1, 428 aa), DESOR_RS22010 (WP_242832387.1, 388 aa), DESOR_RS22885 (WP_014186973.1, 416 aa)
- LeuD, 3-isopropylmalate dehydratase small subunit (COG0066; EC 4.2.1.33): DESOR_RS02215 (WP_014182984.1, 168 aa), DESOR_RS17855 (WP_014185980.1, 174 aa), DESOR_RS22880 (WP_014186972.1, 157 aa)
- IlvE, Branched-chain amino acid aminotransferase (COG0115; EC 2.6.1.42): DESOR_RS07135 (WP_014183937.1, 358 aa), DESOR_RS16360 (WP_014185693.1, 274 aa), DESOR_RS17100 (WP_042332422.1, 290 aa)
- AspB, Alanine aminotransferase (COG0436; EC 2.6.1.2): DESOR_RS03145 (WP_014183162.1, 412 aa), DESOR_RS03150 (WP_014183163.1, 390 aa), DESOR_RS03650 (WP_014183258.1, 433 aa), DESOR_RS03795 (WP_014183284.1, 391 aa), DESOR_RS11375 (WP_014184741.1, 371 aa), DESOR_RS17020 (WP_014185821.1, 395 aa), DESOR_RS17535 (WP_014185922.1, 389 aa), DESOR_RS19440 (WP_014186297.1, 549 aa), DESOR_RS20495 (WP_014186506.1, 405 aa)
Not found in this genome: TyrB (COG1448)
